Homologous recombination - Pseudomonas defluvii
KEGG pathway pdeu03440
Organism: Pseudomonas defluvii (Prokaryotes > Bacteria > other Gammaproteobacteria > Pseudomonas)
Projected from a reference pathway through KEGG orthologs, so not all of it need apply to this organism.
Only part of this genome's gene assignments is listed here.
Class: Genetic Information Processing > Replication and repair

## Genes
pnp (QEP73_01375): polyribonucleotide nucleotidyltransferase [K00962; EC 2.7.7.8]
ruvC (QEP73_10905): crossover junction endodeoxyribonuclease RuvC [K01159; EC 3.1.21.10]
dnaB (QEP73_07825): replicative DNA helicase [K02314; EC 5.6.2.3]
dnaB (QEP73_13850): replicative DNA helicase [K02314; EC 5.6.2.3]
dnaG (QEP73_02855): DNA primase [K02316; EC 2.7.7.101]
polA (QEP73_05765): DNA polymerase I [K02335; EC 2.7.7.7]
dnaE (QEP73_10645): DNA polymerase III subunit alpha [K02337; EC 2.7.7.7]
dnaN (QEP73_04995): DNA polymerase III subunit beta [K02338; EC 2.7.7.7]
holA (QEP73_01975): DNA polymerase III subunit delta [K02340; EC 2.7.7.7]
dnaX (QEP73_12680): DNA polymerase III subunit gamma/tau [K02343; EC 2.7.7.7]
QEP73_21560: SbcC/MukB-like Walker B domain-containing protein [K03546]
ruvB (QEP73_10915): holliday junction DNA helicase RuvB [K03551; EC 5.6.2.4]
recA (QEP73_10745): recombination protein RecA [K03553]
recX (QEP73_10750): regulatory protein [K03565]
recD (QEP73_08380): exodeoxyribonuclease V alpha subunit [K03581; EC 3.1.11.5]
recB (QEP73_08375): exodeoxyribonuclease V beta subunit [K03582; EC 3.1.11.5]
recC (QEP73_08370): exodeoxyribonuclease V gamma subunit [K03583; EC 3.1.11.5]
recO (QEP73_23800): DNA repair protein RecO (recombination protein O) [K03584]
recF (QEP73_05000): DNA replication and repair protein RecF [K03629]
recN (QEP73_01495): DNA repair protein RecN (Recombination protein N) [K03631]
recQ (QEP73_11575): ATP-dependent DNA helicase RecQ [K03654; EC 5.6.2.4]
recG (QEP73_04480): ATP-dependent DNA helicase RecG [K03655; EC 5.6.2.4]
uvrD (QEP73_04730): ATP-dependent DNA helicase UvrD/PcrA/SRS2 [K03657; EC 5.6.2.4]
recJ (QEP73_10310): single-stranded-DNA-specific exonuclease [K07462; EC 3.1.-.-]
